Enzyme classification > EC_1 oxidoreductases > EC_1.18 oxidoreductase acting on iron-sulfur protein as donor
Physcomitrium patens, MapMan bin assignment (PLAZA 5.0)

Identifier: 50.1.17
Parent bin: Enzyme classification > EC_1 oxidoreductases

Genes assigned to this bin (3):
- LOC112272760 (ferredoxin--NADP reductase, embryo isozyme, chloroplastic)
- Pp3c9_25700
- Pp3c9_25950
